Pathway: Folate biosynthesis - Marinobacterium aestuarii
KEGG pathway mars00790
Organism: Marinobacterium aestuarii (Prokaryotes > Bacteria > other Gammaproteobacteria > Marinobacterium)
Genes are placed on KEGG's reference pathway by orthology. The organism may not use every step.
Class: Metabolism > Metabolism of cofactors and vitamins

[Tetrahydrofolate biosynthesis, GTP => THF (module M00126, complete in this genome)]
(1) GTP => Formamidopyrimidine nucleoside triphosphate. GTP + H2O <=> Formamidopyrimidine nucleoside triphosphate (R00428, EC 3.5.4.16). Catalysed by GTP cyclohydrolase IA: A8C75_03705, A8C75_12910; GTP cyclohydrolase IB: A8C75_16190.
(2) Formamidopyrimidine nucleoside triphosphate => 2,5-Diaminopyrimidine nucleoside triphosphate. Formamidopyrimidine nucleoside triphosphate + H2O <=> 2,5-Diaminopyrimidine nucleoside triphosphate + Formate (R05046, EC 3.5.4.16). Catalysed by GTP cyclohydrolase IA: A8C75_03705, A8C75_12910; GTP cyclohydrolase IB: A8C75_16190.
(3) 2,5-Diaminopyrimidine nucleoside triphosphate <=> 2,5-Diamino-6-(5'-triphosphoryl-3',4'-trihydroxy-2'-oxopentyl)-amino-4-oxopyrimidine (R05048, EC 3.5.4.16). Catalysed by GTP cyclohydrolase IA: A8C75_03705, A8C75_12910; GTP cyclohydrolase IB: A8C75_16190.
(4) 2,5-Diamino-6-(5'-triphosphoryl-3',4'-trihydroxy-2'-oxopentyl)-amino-4-oxopyrimidine => 7,8-Dihydroneopterin 3'-triphosphate. 7,8-Dihydroneopterin 3'-triphosphate + H2O <=> 2,5-Diamino-6-(5'-triphosphoryl-3',4'-trihydroxy-2'-oxopentyl)-amino-4-oxopyrimidine (R04639, EC 3.5.4.16). Catalysed by GTP cyclohydrolase IA: A8C75_03705, A8C75_12910; GTP cyclohydrolase IB: A8C75_16190.
(5) 7,8-Dihydroneopterin 3'-triphosphate => Dihydroneopterin phosphate. Reaction R04638. No gene is listed for this step.
(6) Dihydroneopterin phosphate => 7,8-Dihydroneopterin. Reaction R04621. No gene is listed for this step.
  Alternative to steps 5-6: 7,8-Dihydroneopterin 3'-triphosphate => 7,8-Dihydroneopterin. 7,8-Dihydroneopterin 3'-triphosphate + 3 H2O <=> 7,8-Dihydroneopterin + 3 Orthophosphate (R04620, EC 3.1.3.1). Catalysed by alkaline phosphatase D: A8C75_18025.
(7) 7,8-Dihydroneopterin => 6-(Hydroxymethyl)-7,8-dihydropterin. 7,8-Dihydroneopterin <=> Glycolaldehyde + 6-(Hydroxymethyl)-7,8-dihydropterin (R03504, EC 4.1.2.25). Catalysed by 7,8-dihydroneopterin aldolase/epimerase/oxygenase: A8C75_04480.
(8) 6-(Hydroxymethyl)-7,8-dihydropterin => 6-Hydroxymethyl-7,8-dihydropterin diphosphate. ATP + 6-(Hydroxymethyl)-7,8-dihydropterin <=> AMP + 6-Hydroxymethyl-7,8-dihydropterin diphosphate (R03503, EC 2.7.6.3). Catalysed by 2-amino-4-hydroxy-6-hydroxymethyldihydropteridine diphosphokinase: A8C75_22180, A8C75_04485.
(9) From the product of step 7: 6-(Hydroxymethyl)-7,8-dihydropterin => Dihydropteroate. 6-(Hydroxymethyl)-7,8-dihydropterin + 4-Aminobenzoate <=> Dihydropteroate + H2O (R03066, EC 2.5.1.15). Catalysed by dihydropteroate synthase: A8C75_22290.
(10) From the product of step 8: 6-Hydroxymethyl-7,8-dihydropterin diphosphate => Dihydropteroate. 6-Hydroxymethyl-7,8-dihydropterin diphosphate + 4-Aminobenzoate <=> Diphosphate + Dihydropteroate (R03067, EC 2.5.1.15). Catalysed by dihydropteroate synthase: A8C75_22290.
(11) Dihydropteroate => Dihydrofolate. ATP + Dihydropteroate + L-Glutamate <=> ADP + Orthophosphate + Dihydrofolate (R02237, EC 6.3.2.12, 6.3.2.17). Catalysed by dihydrofolate synthase / folylpolyglutamate synthase: A8C75_12800.
(12) Dihydrofolate <=> Tetrahydrofolate. Tetrahydrofolate + NAD+ <=> Dihydrofolate + NADH + H+ (R00936, EC 1.5.1.3). Catalysed by dihydrofolate reductase: A8C75_21555; dihydromonapterin reductase / dihydrofolate reductase: A8C75_19465. Alternatively: Tetrahydrofolate + NADP+ <=> Dihydrofolate + NADPH + H+ (R00939, EC 1.5.1.3). Catalysed by dihydrofolate reductase: A8C75_21555; dihydromonapterin reductase / dihydrofolate reductase: A8C75_19465.

[Molybdenum cofactor biosynthesis, GTP => molybdenum cofactor (module M00880, complete in this genome)]
(1) GTP => (8S)-3',8-Cyclo-7,8-dihydroguanosine 5'-triphosphate. GTP + S-Adenosyl-L-methionine + Reduced acceptor <=> (8S)-3',8-Cyclo-7,8-dihydroguanosine 5'-triphosphate + 5'-Deoxyadenosine + L-Methionine + Acceptor (R09394, EC 4.1.99.22). Catalysed by GTP 3',8-cyclase: A8C75_19815.
(2) (8S)-3',8-Cyclo-7,8-dihydroguanosine 5'-triphosphate => Precursor Z. (8S)-3',8-Cyclo-7,8-dihydroguanosine 5'-triphosphate + H2O <=> Precursor Z + Diphosphate (R11372, EC 4.6.1.17). Catalysed by cyclic pyranopterin monophosphate synthase: A8C75_21105.
(3) Precursor Z => Molybdopterin. Precursor Z + 2 Thiocarboxy-[sulfur-carrier protein] <=> Molybdopterin + 2 Sulfur-carrier protein (R09395, EC 2.8.1.12). Catalysed by molybdopterin synthase catalytic subunit: A8C75_12180.
(4) Molybdopterin => Adenylated molybdopterin. ATP + Molybdopterin <=> Diphosphate + Adenylated molybdopterin (R09726, EC 2.7.7.75). Catalysed by molybdopterin adenylyltransferase: A8C75_21120.
(5) Adenylated molybdopterin => Molybdoenzyme molybdenum cofactor. Adenylated molybdopterin + Molybdate <=> Molybdoenzyme molybdenum cofactor + AMP + H2O (R09735, EC 2.10.1.1). Catalysed by molybdopterin molybdotransferase: A8C75_21115.

[PreQ1 biosynthesis, GTP => 7-Aminomethyl-7-deazaguanine (module M00988, partly present)]
(1) GTP => Formamidopyrimidine nucleoside triphosphate. Reaction R00428 (A8C75_03705, A8C75_12910, A8C75_16190), as in step 1 of module M00126.
(2) Formamidopyrimidine nucleoside triphosphate => 2,5-Diaminopyrimidine nucleoside triphosphate. Reaction R05046 (A8C75_03705, A8C75_12910, A8C75_16190), as in step 2 of module M00126.
(3) 2,5-Diaminopyrimidine nucleoside triphosphate => 2,5-Diamino-6-(5'-triphosphoryl-3',4'-trihydroxy-2'-oxopentyl)-amino-4-oxopyrimidine. Reaction R05048 (A8C75_03705, A8C75_12910, A8C75_16190), as in step 3 of module M00126.
(4) 2,5-Diamino-6-(5'-triphosphoryl-3',4'-trihydroxy-2'-oxopentyl)-amino-4-oxopyrimidine => 7,8-Dihydroneopterin 3'-triphosphate. Reaction R04639 (A8C75_03705, A8C75_12910, A8C75_16190), as in step 4 of module M00126.
(5) 7,8-Dihydroneopterin 3'-triphosphate => 6-Carboxy-5,6,7,8-tetrahydropterin. Reaction R09959. No gene is listed for this step.
(6) 6-Carboxy-5,6,7,8-tetrahydropterin => 7-Carboxy-7-carbaguanine. 6-Carboxy-5,6,7,8-tetrahydropterin <=> 7-Carboxy-7-carbaguanine + Ammonia (R10002, EC 4.3.99.3). Catalysed by 7-carboxy-7-deazaguanine synthase: A8C75_13145.
(7) 7-Carboxy-7-carbaguanine => 7-Cyano-7-carbaguanine. 2 ATP + Ammonia + 7-Carboxy-7-carbaguanine <=> 2 AMP + 2 Diphosphate + 7-Cyano-7-carbaguanine (R09978, EC 6.3.4.20). Catalysed by 7-cyano-7-deazaguanine synthase: A8C75_07800.
(8) 7-Cyano-7-carbaguanine => 7-Aminomethyl-7-carbaguanine. 7-Aminomethyl-7-carbaguanine + 2 NADP+ <=> 7-Cyano-7-carbaguanine + 2 NADPH + 2 H+ (R07605, EC 1.7.1.13). Catalysed by 7-cyano-7-deazaguanine reductase: A8C75_15385.

[Further reactions]
  GTP => 2,5-Diamino-6-(5-phospho-D-ribosylamino)pyrimidin-4(3H)-one. GTP + 4 H2O <=> Formate + 2,5-Diamino-6-(5-phospho-D-ribosylamino)pyrimidin-4(3H)-one + 2 Orthophosphate (R00425, EC 3.5.4.25). Catalysed by GTP cyclohydrolase II: A8C75_02115; 3,4-dihydroxy 2-butanone 4-phosphate synthase / GTP cyclohydrolase II: A8C75_02070.
  7,8-Dihydroneopterin 3'-triphosphate <=> 7,8-Dihydromonapterin 3'-triphosphate (R11082, EC 5.1.99.7). Catalysed by D-erythro-7,8-dihydroneopterin triphosphate epimerase: folX (A8C75_19475).
  7,8-Dihydroneopterin => 7,8-Dihydroxanthopterin. 7,8-Dihydroneopterin + Oxygen <=> 7,8-Dihydroxanthopterin + Formate + Glycolaldehyde (R11037, EC 1.13.11.81). Catalysed by 7,8-dihydroneopterin aldolase/epimerase/oxygenase: A8C75_04480.
  7,8-Dihydroneopterin <=> 7,8-Dihydromonapterin (R11073, EC 5.1.99.8). Catalysed by 7,8-dihydroneopterin aldolase/epimerase/oxygenase: A8C75_04480.
  7,8-Dihydromonapterin => 5,6,7,8-Tetrahydromonapterin. 5,6,7,8-Tetrahydromonapterin + NADP+ <=> 7,8-Dihydromonapterin + NADPH + H+ (R11019, EC 1.5.1.50). Catalysed by dihydromonapterin reductase / dihydrofolate reductase: A8C75_19465.
  Dihydrofolate <=> Folate. Dihydrofolate + NAD+ <=> Folate + NADH + H+ (R02235, EC 1.5.1.3). Catalysed by dihydrofolate reductase: A8C75_21555.
  Folate => Tetrahydrofolate. Tetrahydrofolate + 2 NAD+ <=> Folate + 2 NADH + 2 H+ (R00937, EC 1.5.1.3). Catalysed by dihydrofolate reductase: A8C75_21555.
  Tetrahydrofolate <=> THF-L-glutamate. ATP + Tetrahydrofolate + L-Glutamate <=> ADP + Orthophosphate + THF-L-glutamate (R00942, EC 6.3.2.17). Catalysed by dihydrofolate synthase / folylpolyglutamate synthase: A8C75_12800.
  Folate => Tetrahydrofolate. Tetrahydrofolate + 2 NADP+ <=> Folate + 2 NADPH + 2 H+ (R00940, EC 1.5.1.3). Catalysed by dihydrofolate reductase: A8C75_21555.
  Dihydrofolate <=> Folate. Dihydrofolate + NADP+ <=> Folate + NADPH + H+ (R02236, EC 1.5.1.3). Catalysed by dihydrofolate reductase: A8C75_21555.
  Tetrahydrobiopterin => 4a-Hydroxytetrahydrobiopterin. L-Phenylalanine + Tetrahydrobiopterin + Oxygen <=> L-Tyrosine + 4a-Hydroxytetrahydrobiopterin (R07211, EC 1.14.16.1). Catalysed by phenylalanine-4-hydroxylase: A8C75_20235.
  4a-Hydroxytetrahydrobiopterin => Dihydrobiopterin. 4a-Hydroxytetrahydrobiopterin <=> Dihydrobiopterin + H2O (R04734, EC 4.2.1.96). Catalysed by 4a-hydroxytetrahydrobiopterin dehydratase: A8C75_20240.
  7,8-Dihydrobiopterin => Tetrahydrobiopterin. Tetrahydrobiopterin + NADP+ <=> 7,8-Dihydrobiopterin + NADPH + H+ (R11765, EC 1.5.1.3). Catalysed by dihydrofolate reductase: A8C75_21555.
  Molybdoenzyme molybdenum cofactor => Guanylyl molybdenum cofactor. Molybdoenzyme molybdenum cofactor + GTP <=> Guanylyl molybdenum cofactor + Diphosphate (R11581, EC 2.7.7.77). Catalysed by molybdenum cofactor guanylyltransferase: A8C75_05660.
  Molybdoenzyme molybdenum cofactor => Cytidylyl molybdenum cofactor. Molybdoenzyme molybdenum cofactor + CTP <=> Cytidylyl molybdenum cofactor + Diphosphate (R11582, EC 2.7.7.76). Catalysed by molybdenum cofactor cytidylyltransferase: A8C75_03675.
  Chorismate => 4-Amino-4-deoxychorismate. Chorismate + L-Glutamine <=> 4-Amino-4-deoxychorismate + L-Glutamate (R01716, EC 2.6.1.85). Catalysed by para-aminobenzoate synthetase component I: A8C75_09210.
  4-Amino-4-deoxychorismate => 4-Aminobenzoate. 4-Amino-4-deoxychorismate <=> 4-Aminobenzoate + Pyruvate (R05553, EC 4.1.3.38). Catalysed by 4-amino-4-deoxychorismate lyase: A8C75_09355.
  THF-polyglutamate <=> THF-polyglutamate. ATP + THF-polyglutamate(n) + L-Glutamate <=> ADP + Orthophosphate + THF-polyglutamate(n+1) (R04241, EC 6.3.2.17). Catalysed by dihydrofolate synthase / folylpolyglutamate synthase: A8C75_12800.

[Compounds on the reference map, across all species]
GTP; Tetrahydrofolate; 5-Phospho-alpha-D-ribose 1-diphosphate; 4-Hydroxybenzoate; Chorismate; Glycolaldehyde; Dihydrobiopterin; Tetrahydrobiopterin; Dihydrofolate; Folate; 4-Aminobenzoate; Sepiapterin; Dihydropteroate; 5,6,7,8-Tetrahydromethanopterin; 6-(Hydroxymethyl)-7,8-dihydropterin; 2,5-Diamino-6-(5-phospho-D-ribosylamino)pyrimidin-4(3H)-one; Pyrimidodiazepine; 7,8-Dihydrobiopterin; THF-polyglutamate; 6-Pyruvoyltetrahydropterin; 6-Lactoyl-5,6,7,8-tetrahydropterin; 6-Hydroxymethyl-7,8-dihydropterin diphosphate; 7,8-Dihydroneopterin; 7,8-Dihydroneopterin 3'-triphosphate; Formamidopyrimidine nucleoside triphosphate; 2,5-Diaminopyrimidine nucleoside triphosphate; Molybdopterin; Dihydroneopterin phosphate; Neopterin; 7,8-Dihydromethanopterin; 2,5-Diamino-6-(5'-triphosphoryl-3',4'-trihydroxy-2'-oxopentyl)-amino-4-oxopyrimidine; Biopterin; THF-L-glutamate; 4-Amino-4-deoxychorismate; 4a-Hydroxytetrahydrobiopterin; 7-Cyano-7-carbaguanine; 7-Aminomethyl-7-carbaguanine; Molybdoenzyme molybdenum cofactor; Precursor Z; Tetrahydrosarcinapterin; Adenylated molybdopterin; Guanylyl molybdenum cofactor; 6-Carboxy-5,6,7,8-tetrahydropterin; 7-Carboxy-7-carbaguanine; L-threo-Tetrahydrobiopterin; 4-(beta-D-Ribofuranosyl)aniline 5'-phosphate; N-[(7,8-Dihydropterin-6-yl)methyl]-4-(beta-D-ribofuranosyl)aniline 5'-phosphate; 7,8-Dihydroneopterin 2'-phosphate; 7,8-Dihydroneopterin 2',3'-cyclic phosphate; 5,6,7,8-Tetrahydromonapterin; 7,8-Dihydromonapterin; 7,8-Dihydroxanthopterin; 7,8-Dihydromonapterin 3'-triphosphate; 4-(beta-D-Ribofuranosyl)phenol 5'-phosphate; (8S)-3',8-Cyclo-7,8-dihydroguanosine 5'-triphosphate; Cytidylyl molybdenum cofactor; Thio-molybdenum cofactor; 6-(1'-Hydroxy-2'-oxopropyl)-tetrahydropterin

[Modules complete in this genome]
  Tetrahydrofolate biosynthesis, GTP => THF (M00126)
  Molybdenum cofactor biosynthesis, GTP => molybdenum cofactor (M00880)

[Related pathways]
  Purine metabolism; Benzoate degradation; Phenylalanine, tyrosine and tryptophan biosynthesis; One carbon pool by folate; Methane metabolism
